Organism: Devosia chinhatensis. Proteins placed by automatic annotation (unreviewed entries).

Sub-pathway: riboflavin from 2-hydroxy-3-oxobutyl phosphate and 5-amino-6-(D-ribitylamino)uracil
Step 1 of 2: 6,7-dimethyl-8-ribityllumazine synthase (EC 2.5.1.78). Genes: ribH (VE26_04400, A0A0F5FKB2)
  (2S)-2-hydroxy-3-oxobutyl phosphate + 5-amino-6-(D-ribitylamino)uracil = 6,7-dimethyl-8-(1-D-ribityl)lumazine + phosphate + 2 H2O + H(+) [RHEA:26152]

Pathway: riboflavin biosynthesis (cofactor biosynthesis) in Devosia chinhatensis.
